Organism: Spirochaeta lutea. Proteins placed by automatic annotation (unreviewed entries).

Member: phosphatidylglycerol--prolipoprotein diacylglyceryl transferase (EC 2.5.1.145). Genes: lgt (DC28_10980, A0A098QWG7)
  L-cysteinyl-[prolipoprotein] + a 1,2-diacyl-sn-glycero-3-phospho-(1'-sn-glycerol) = an S-1,2-diacyl-sn-glyceryl-L-cysteinyl-[prolipoprotein] + sn-glycerol 1-phosphate + H(+) [RHEA:56712]

Pathway: lipoprotein biosynthesis (diacylglyceryl transfer) (protein modification) in Spirochaeta lutea.
